A KEGG organism pathway
Organism: Pseudanabaenococcus habilitatus (Prokaryotes > Bacteria > Cyanobacteriota > Pseudanabaenococcus)
Genes are placed on KEGG's reference pathway by orthology. The organism may not use every step.

[Reactions]
1-Hydroxymethylnaphthalene => 1-Naphthaldehyde. 1-Hydroxymethylnaphthalene + NAD+ <=> 1-Naphthaldehyde + NADH + H+ (R06917, EC 1.1.1.1). Catalysed by S-(hydroxymethyl)glutathione dehydrogenase / alcohol dehydrogenase: Syn7502_03386.
(2-Naphthyl)methanol => 2-Naphthaldehyde. (2-Naphthyl)methanol + NAD+ <=> 2-Naphthaldehyde + NADH + H+ (R06927, EC 1.1.1.1). Catalysed by S-(hydroxymethyl)glutathione dehydrogenase / alcohol dehydrogenase: Syn7502_03386.

The pathway described above: Naphthalene degradation - Pseudanabaenococcus habilitatus
KEGG pathway synp00626
Class: Metabolism > Xenobiotics biodegradation and metabolism
